A KEGG organism pathway
Organism: Ruminococcus lactaris (Prokaryotes > Bacteria > Clostridia > Mediterraneibacter)
Derived from the reference map by orthology, which does not show that the pathway is active here.

[Reactions]
- UDP-N-acetyl-alpha-D-glucosamine => UDP-N-acetyl-3-(1-carboxyvinyl)-D-glucosamine. Phosphoenolpyruvate + UDP-N-acetyl-alpha-D-glucosamine <=> UDP-N-acetyl-3-(1-carboxyvinyl)-D-glucosamine + Orthophosphate (R00660, EC 2.5.1.7). Catalysed by UDP-N-acetylglucosamine 1-carboxyvinyltransferase: NQ541_11815.
- UDP-N-acetyl-3-(1-carboxyvinyl)-D-glucosamine => UDP-N-acetylmuramate. UDP-N-acetylmuramate + NAD+ <=> UDP-N-acetyl-3-(1-carboxyvinyl)-D-glucosamine + NADH + H+ (R03191, EC 1.3.1.98). Catalysed by UDP-N-acetylmuramate dehydrogenase: murB (NQ541_01310).
- UDP-N-acetylmuramate => UDP-N-acetylmuramoyl-L-alanine. ATP + UDP-N-acetylmuramate + L-Alanine <=> ADP + Orthophosphate + UDP-N-acetylmuramoyl-L-alanine (R03193, EC 6.3.2.8). Catalysed by UDP-N-acetylmuramate--alanine ligase: murC (NQ541_10775).
- UDP-N-acetylmuramoyl-L-alanine => UDP-N-acetylmuramoyl-L-alanyl-D-glutamate. ATP + UDP-N-acetylmuramoyl-L-alanine + D-Glutamate <=> ADP + Orthophosphate + UDP-N-acetylmuramoyl-L-alanyl-D-glutamate (R02783, EC 6.3.2.9). Catalysed by UDP-N-acetylmuramoylalanine--D-glutamate ligase: murD (NQ541_07480).
- UDP-N-acetylmuramoyl-L-alanyl-gamma-D-glutamyl-L-lysine + D-Alanyl-D-alanine => UDPMurNAc(oyl-L-Ala-D-gamma-Glu-L-Lys-D-Ala-D-Ala). ATP + UDP-N-acetylmuramoyl-L-alanyl-gamma-D-glutamyl-L-lysine + D-Alanyl-D-alanine <=> ADP + Orthophosphate + UDPMurNAc(oyl-L-Ala-D-gamma-Glu-L-Lys-D-Ala-D-Ala) (R04573, EC 6.3.2.10). Catalysed by UDP-N-acetylmuramoyl-tripeptide--D-alanyl-D-alanine ligase: NQ541_00360.
- UDPMurNAc(oyl-L-Ala-D-gamma-Glu-L-Lys-D-Ala-D-Ala) + di-trans,poly-cis-Undecaprenyl phosphate => MurAc(oyl-L-Ala-D-gamma-Glu-L-Lys-D-Ala-D-Ala)-diphospho-undecaprenol. UDPMurNAc(oyl-L-Ala-D-gamma-Glu-L-Lys-D-Ala-D-Ala) + di-trans,poly-cis-Undecaprenyl phosphate <=> UMP + MurAc(oyl-L-Ala-D-gamma-Glu-L-Lys-D-Ala-D-Ala)-diphospho-undecaprenol (R05629, EC 2.7.8.13). Catalysed by phospho-N-acetylmuramoyl-pentapeptide-transferase: mraY (NQ541_07485).
- MurAc(oyl-L-Ala-D-gamma-Glu-L-Lys-D-Ala-D-Ala)-diphospho-undecaprenol => Undecaprenyl-diphospho-N-acetylmuramoyl-(N-acetylglucosamine)-L-alanyl-gamma-D-glutamyl-L-lysyl-D-alanyl-D-alanine. MurAc(oyl-L-Ala-D-gamma-Glu-L-Lys-D-Ala-D-Ala)-diphospho-undecaprenol + UDP-N-acetyl-alpha-D-glucosamine <=> Undecaprenyl-diphospho-N-acetylmuramoyl-(N-acetylglucosamine)-L-alanyl-gamma-D-glutamyl-L-lysyl-D-alanyl-D-alanine + UDP (R05662, EC 2.4.1.227). Catalysed by UDP-N-acetylglucosamine--N-acetylmuramyl-(pentapeptide) pyrophosphoryl-undecaprenol N-acetylglucosamine transferase: NQ541_00115.
- UDP-N-acetylmuramoyl-L-alanyl-D-glutamate => UDP-N-acetylmuramoyl-L-alanyl-gamma-D-glutamyl-meso-2,6-diaminopimelate. ATP + UDP-N-acetylmuramoyl-L-alanyl-D-glutamate + meso-2,6-Diaminoheptanedioate <=> ADP + Orthophosphate + UDP-N-acetylmuramoyl-L-alanyl-gamma-D-glutamyl-meso-2,6-diaminopimelate (R02788, EC 6.3.2.13). Catalysed by UDP-N-acetylmuramoyl-L-alanyl-D-glutamate--2,6-diaminopimelate ligase: NQ541_09820.
- UDP-N-acetylmuramoyl-L-alanyl-gamma-D-glutamyl-meso-2,6-diaminopimelate + D-Alanyl-D-alanine => UDP-N-acetylmuramoyl-L-alanyl-D-glutamyl-6-carboxy-L-lysyl-D-alanyl-D-alanine. ATP + UDP-N-acetylmuramoyl-L-alanyl-gamma-D-glutamyl-meso-2,6-diaminopimelate + D-Alanyl-D-alanine <=> ADP + Orthophosphate + UDP-N-acetylmuramoyl-L-alanyl-D-glutamyl-6-carboxy-L-lysyl-D-alanyl-D-alanine (R04617, EC 6.3.2.10). Catalysed by UDP-N-acetylmuramoyl-tripeptide--D-alanyl-D-alanine ligase: NQ541_00360.
- UDP-N-acetylmuramoyl-L-alanyl-D-glutamyl-6-carboxy-L-lysyl-D-alanyl-D-alanine + di-trans,poly-cis-Undecaprenyl phosphate => Undecaprenyl-diphospho-N-acetylmuramoyl-L-alanyl-D-glutamyl-meso-2,6-diaminopimeloyl-D-alanyl-D-alanine. UDP-N-acetylmuramoyl-L-alanyl-D-glutamyl-6-carboxy-L-lysyl-D-alanyl-D-alanine + di-trans,poly-cis-Undecaprenyl phosphate <=> UMP + Undecaprenyl-diphospho-N-acetylmuramoyl-L-alanyl-D-glutamyl-meso-2,6-diaminopimeloyl-D-alanyl-D-alanine (R05630, EC 2.7.8.13). Catalysed by phospho-N-acetylmuramoyl-pentapeptide-transferase: mraY.
- Undecaprenyl-diphospho-N-acetylmuramoyl-L-alanyl-D-glutamyl-meso-2,6-diaminopimeloyl-D-alanyl-D-alanine => Undecaprenyl-diphospho-N-acetylmuramoyl-(N-acetylglucosamine)-L-alanyl-D-glutamyl-meso-2,6-diaminopimeloyl-D-alanyl-D-alanine. Undecaprenyl-diphospho-N-acetylmuramoyl-L-alanyl-D-glutamyl-meso-2,6-diaminopimeloyl-D-alanyl-D-alanine + UDP-N-acetyl-alpha-D-glucosamine <=> Undecaprenyl-diphospho-N-acetylmuramoyl-(N-acetylglucosamine)-L-alanyl-D-glutamyl-meso-2,6-diaminopimeloyl-D-alanyl-D-alanine + UDP (R05032, EC 2.4.1.227). Catalysed by UDP-N-acetylglucosamine--N-acetylmuramyl-(pentapeptide) pyrophosphoryl-undecaprenol N-acetylglucosamine transferase: NQ541_00115.
- UDP-N-acetyl-3-(1-carboxyvinyl)-D-glucosamine => UDP-N-acetylmuramate. UDP-N-acetylmuramate + NADP+ <=> UDP-N-acetyl-3-(1-carboxyvinyl)-D-glucosamine + NADPH + H+ (R03192, EC 1.3.1.98). Catalysed by UDP-N-acetylmuramate dehydrogenase: murB.
- D-Alanine <=> D-Alanyl-D-alanine. ATP + 2 D-Alanine <=> ADP + Orthophosphate + D-Alanyl-D-alanine (R01150, EC 6.3.2.4). Catalysed by D-alanine-D-alanine ligase: NQ541_00365.
- di-trans,poly-cis-Undecaprenol => di-trans,poly-cis-Undecaprenyl phosphate. ATP + di-trans,poly-cis-Undecaprenol <=> ADP + di-trans,poly-cis-Undecaprenyl phosphate (R05626, EC 2.7.1.66). Catalysed by undecaprenol kinase: NQ541_04125.
- trans,trans-Farnesyl diphosphate => di-trans,poly-cis-Undecaprenyl diphosphate. trans,trans-Farnesyl diphosphate + 8 Isopentenyl diphosphate <=> di-trans,poly-cis-Undecaprenyl diphosphate + 8 Diphosphate (R06447, EC 2.5.1.31). Catalysed by undecaprenyl diphosphate synthase: NQ541_08470.
- di-trans,poly-cis-Undecaprenyl diphosphate => di-trans,poly-cis-Undecaprenyl phosphate. di-trans,poly-cis-Undecaprenyl diphosphate + H2O <=> di-trans,poly-cis-Undecaprenyl phosphate + Orthophosphate (R05627, EC 3.6.1.27). Catalysed by undecaprenyl-diphosphatase: NQ541_02120.

[Other genes on the map]
- NQ541_05830: D-alanyl-D-alanine carboxypeptidase [K07258; EC 3.4.16.4]

This pathway is Peptidoglycan biosynthesis - Ruminococcus lactaris.
KEGG pathway rlr00550
Class: Metabolism > Glycan biosynthesis and metabolism
